A KEGG organism pathway
Organism: Microbacterium foliorum (Prokaryotes > Bacteria > Actinomycetota > Microbacterium)
Projected from a reference pathway through KEGG orthologs, so not all of it need apply to this organism.

Genes
- DXT68_13135: preprotein translocase subunit SecY [K03076]
- DXT68_12940: preprotein translocase subunit SecE [K03073]
- DXT68_10225: preprotein translocase subunit SecG [K03075]
- secD (DXT68_08590): protein translocase subunit SecD [K03072]
- DXT68_08585: protein translocase subunit SecF [K03074]
- DXT68_08595: preprotein translocase subunit YajC [K03210]
- yidC (DXT68_13685): membrane protein insertase YidC [K03217]
- DXT68_16830: membrane protein insertase YidC [K03217]
- DXT68_06220: preprotein translocase subunit SecA [K03070; EC 7.4.2.8]
- DXT68_07545: signal recognition particle protein [K03106; EC 3.6.5.4]
- ffs (DXT68_12770): signal recognition particle sRNA small type [K01983]
- DXT68_07520: signal recognition particle-docking protein FtsY [K03110]
- tatA (DXT68_08150): twin-arginine translocase TatA/TatE family subunit [K03116]
- DXT68_05760: Sec-independent protein translocase TatB [K03117]
- tatC (DXT68_08155): twin-arginine translocase subunit TatC [K03118]
- lepB (DXT68_07625): signal peptidase I [K03100; EC 3.4.21.89]
- lspA (DXT68_10475): signal peptidase II [K03101; EC 3.4.23.36]
- DXT68_12885: signal peptidase I [K13280; EC 3.4.21.89]

Name of this pathway: Protein export - Microbacterium foliorum
KEGG pathway mfol03060
Class: Genetic Information Processing > Folding, sorting and degradation
